NAD(+) biosynthesis in Pygocentrus nattereri

Class: Cofactor biosynthesis. Proteins placed by automatic annotation (unreviewed entries).

Sub-pathway: nicotinamide D-ribonucleotide from 5-phospho-alpha-D-ribose 1-diphosphate and nicotinamide
Step 1 of 1: nicotinamide phosphoribosyltransferase (EC 2.4.2.12). Genes: ENSPNAG00000014075.2 (A0A3B4CDC6), NAMPT (A0A3B4EDZ7)
  beta-nicotinamide D-ribonucleotide + diphosphate = 5-phospho-alpha-D-ribose 1-diphosphate + nicotinamide + H(+) [RHEA:16149]

Sub-pathway: nicotinate D-ribonucleotide from nicotinate
Step 1 of 1: nicotinate phosphoribosyltransferase (EC 6.3.4.21). Genes: NAPRT (A0A3B4BN25)
  5-phospho-alpha-D-ribose 1-diphosphate + nicotinate + ATP + H2O = nicotinate beta-D-ribonucleotide + ADP + phosphate + diphosphate [RHEA:36163]

Sub-pathway: deamido-NAD(+) from nicotinate D-ribonucleotide
Step 1 of 1: nicotinate-nucleotide adenylyltransferase (EC 2.7.7.18); nicotinamide-nucleotide adenylyltransferase (EC 2.7.7.1). Genes: NMNAT2 (A0A3B4DRR5), NMNAT3 (A0A3B4EHD3)
  nicotinate beta-D-ribonucleotide + ATP + H(+) = deamido-NAD(+) + diphosphate [RHEA:22860]
  beta-nicotinamide D-ribonucleotide + ATP + H(+) = diphosphate + NAD(+) [RHEA:21360]

Sub-pathway: NAD(+) from deamido-NAD(+) (L-Gln route)
Step 1 of 1: NAD(+) synthase (glutamine-hydrolyzing) (EC 6.3.5.1). Genes: NADSYN1 (A0A3B4EA41)
  deamido-NAD(+) + L-glutamine + ATP + H2O = L-glutamate + AMP + diphosphate + NAD(+) + H(+) [RHEA:24384]

Sub-pathway: quinolinate from L-kynurenine
Step 1 of 3: kynurenine 3-monooxygenase (EC 1.14.13.9). Genes: KMO (A0A3B4DLD9)
  L-kynurenine + NADPH + O2 + H(+) = 3-hydroxy-L-kynurenine + NADP(+) + H2O [RHEA:20545]
Step 2 of 3: kynureninase (EC 3.7.1.3). Genes: KYNU (A0A3B4EFD2)
  3-hydroxy-L-kynurenine + H2O = 3-hydroxyanthranilate + L-alanine + H(+) [RHEA:25143]
  L-kynurenine + H2O = anthranilate + L-alanine + H(+) [RHEA:16813]
